Protein homeostasis > ubiquitin-proteasome system > ubiquitin-fold protein conjugation > Cullin-based ubiquitylation complexes > SKP1-CUL1-FBX (SCF) E3 ubiquitin ligase complexes
Populus trichocarpa, MapMan bin assignment (PLAZA 5.0)

Identifier: 19.2.2.8.1
Parent bin: Protein homeostasis > ubiquitin-proteasome system > ubiquitin-fold protein conjugation > Cullin-based ubiquitylation complexes
Child terms with annotated genes: Protein homeostasis > ubiquitin-proteasome system > ubiquitin-fold protein conjugation > Cullin-based ubiquitylation complexes > SKP1-CUL1-FBX (SCF) E3 ubiquitin ligase complexes > scaffold component CUL1/CUL2 (4); Protein homeostasis > ubiquitin-proteasome system > ubiquitin-fold protein conjugation > Cullin-based ubiquitylation complexes > SKP1-CUL1-FBX (SCF) E3 ubiquitin ligase complexes > target protein binding component SKP1/ASK1 (14); Protein homeostasis > ubiquitin-proteasome system > ubiquitin-fold protein conjugation > Cullin-based ubiquitylation complexes > SKP1-CUL1-FBX (SCF) E3 ubiquitin ligase complexes > UBQ-E2-recruiting component RBX1 (3); Protein homeostasis > ubiquitin-proteasome system > ubiquitin-fold protein conjugation > Cullin-based ubiquitylation complexes > SKP1-CUL1-FBX (SCF) E3 ubiquitin ligase complexes > F-BOX substrate adaptor activities (93); Protein homeostasis > ubiquitin-proteasome system > ubiquitin-fold protein conjugation > Cullin-based ubiquitylation complexes > SKP1-CUL1-FBX (SCF) E3 ubiquitin ligase complexes > adaptor protein exchange factor (CAND1) (2)

Protein homeostasis > ubiquitin-proteasome system > ubiquitin-fold protein conjugation > Cullin-based ubiquitylation complexes > SKP1-CUL1-FBX (SCF) E3 ubiquitin ligase complexes > scaffold component CUL1/CUL2 (4):
LOC18094407, LOC18101833, LOC7475961, LOC7479228

Protein homeostasis > ubiquitin-proteasome system > ubiquitin-fold protein conjugation > Cullin-based ubiquitylation complexes > SKP1-CUL1-FBX (SCF) E3 ubiquitin ligase complexes > target protein binding component SKP1/ASK1 (14):
LOC7496974, LOC7494241, LOC7496912, LOC7470408, LOC7458062, LOC7458055, Potri.001G132300, LOC18099152, LOC7492092, LOC7454522, LOC7457345, LOC7485611, LOC7458897, LOC7484372

Protein homeostasis > ubiquitin-proteasome system > ubiquitin-fold protein conjugation > Cullin-based ubiquitylation complexes > SKP1-CUL1-FBX (SCF) E3 ubiquitin ligase complexes > UBQ-E2-recruiting component RBX1 (3):
- LOC7471662 (RING-box protein 1a)
- LOC18094715 (RING-box protein 1a)
- LOC18100330 (RING-box protein 1a)

Protein homeostasis > ubiquitin-proteasome system > ubiquitin-fold protein conjugation > Cullin-based ubiquitylation complexes > SKP1-CUL1-FBX (SCF) E3 ubiquitin ligase complexes > F-BOX substrate adaptor activities (93):
LOC112323254, LOC112324558, LOC112328195, LOC112328496, LOC127905188, LOC18094050, LOC18094652, LOC18096229, LOC18097332, LOC18097662, LOC18098125, LOC18098432, LOC18098637, LOC18099149, LOC18099154, LOC18101177, LOC18101846, LOC18103577, LOC18104843, LOC18106888, LOC18107086, LOC18107094, LOC18107371, LOC7454236, LOC7454572,
LOC7454732, LOC7454906, LOC7455824, LOC7457374, LOC7457746, LOC7458039, LOC7460830, LOC7461180, LOC7461539, LOC7461646, LOC7461647, LOC7461963, LOC7462590, LOC7463137, LOC7463151, LOC7463674, LOC7463678, LOC7464093, LOC7464263, LOC7464547, LOC7465268, LOC7466433, LOC7467399, LOC7468115, LOC7469160,
LOC7469194, LOC7469470, LOC7470945, LOC7472000, LOC7472616, LOC7472683, LOC7474906, LOC7474979, LOC7475034, LOC7475611, LOC7476389, LOC7476400, LOC7476810, LOC7476884, LOC7478924, LOC7480112, LOC7480375, LOC7484539, LOC7484540, LOC7484560, LOC7484571, LOC7484853, LOC7485200, LOC7485594, LOC7486606,
LOC7486677, LOC7487347, LOC7488750, LOC7489391, LOC7489437, LOC7490785, LOC7490831, LOC7491742, LOC7491941, LOC7494129, LOC7495169, LOC7495309, LOC7496083, LOC7496965, LOC7497783, LOC7498149, Potri.001G224200, Potri.017G134500

Protein homeostasis > ubiquitin-proteasome system > ubiquitin-fold protein conjugation > Cullin-based ubiquitylation complexes > SKP1-CUL1-FBX (SCF) E3 ubiquitin ligase complexes > adaptor protein exchange factor (CAND1) (2):
- LOC18098371 (cullin-associated NEDD8-dissociated protein 1)
- LOC7461532 (cullin-associated NEDD8-dissociated protein 1)
